Folate biosynthesis - Herbiconiux salviae
KEGG pathway hea00790
Organism: Herbiconiux salviae (Prokaryotes > Bacteria > Actinomycetota > Herbiconiux)
Genes are placed on KEGG's reference pathway by orthology. The organism may not use every step.
Class: Metabolism > Metabolism of cofactors and vitamins

Tetrahydrofolate biosynthesis, GTP => THF (module M00126, partly present):
1) GTP => Formamidopyrimidine nucleoside triphosphate. GTP + H2O <=> Formamidopyrimidine nucleoside triphosphate (R00428, EC 3.5.4.16). Catalysed by GTP cyclohydrolase IA: HL652_00680.
2) Formamidopyrimidine nucleoside triphosphate => 2,5-Diaminopyrimidine nucleoside triphosphate. Formamidopyrimidine nucleoside triphosphate + H2O <=> 2,5-Diaminopyrimidine nucleoside triphosphate + Formate (R05046, EC 3.5.4.16). Catalysed by GTP cyclohydrolase IA: HL652_00680.
3) 2,5-Diaminopyrimidine nucleoside triphosphate <=> 2,5-Diamino-6-(5'-triphosphoryl-3',4'-trihydroxy-2'-oxopentyl)-amino-4-oxopyrimidine (R05048, EC 3.5.4.16). Catalysed by GTP cyclohydrolase IA: HL652_00680.
4) 2,5-Diamino-6-(5'-triphosphoryl-3',4'-trihydroxy-2'-oxopentyl)-amino-4-oxopyrimidine => 7,8-Dihydroneopterin 3'-triphosphate. 7,8-Dihydroneopterin 3'-triphosphate + H2O <=> 2,5-Diamino-6-(5'-triphosphoryl-3',4'-trihydroxy-2'-oxopentyl)-amino-4-oxopyrimidine (R04639, EC 3.5.4.16). Catalysed by GTP cyclohydrolase IA: HL652_00680.
5) 7,8-Dihydroneopterin 3'-triphosphate => Dihydroneopterin phosphate. Reaction R04638. No gene is listed for this step.
6) Dihydroneopterin phosphate => 7,8-Dihydroneopterin. Reaction R04621. No gene is listed for this step.
7) 7,8-Dihydroneopterin => 6-(Hydroxymethyl)-7,8-dihydropterin. 7,8-Dihydroneopterin <=> Glycolaldehyde + 6-(Hydroxymethyl)-7,8-dihydropterin (R03504, EC 4.1.2.25). Catalysed by dihydroneopterin aldolase / 2-amino-4-hydroxy-6-hydroxymethyldihydropteridine diphosphokinase: folB (HL652_00690).
8) 6-(Hydroxymethyl)-7,8-dihydropterin => 6-Hydroxymethyl-7,8-dihydropterin diphosphate. ATP + 6-(Hydroxymethyl)-7,8-dihydropterin <=> AMP + 6-Hydroxymethyl-7,8-dihydropterin diphosphate (R03503, EC 2.7.6.3). Catalysed by dihydroneopterin aldolase / 2-amino-4-hydroxy-6-hydroxymethyldihydropteridine diphosphokinase: folB.
9) From the product of step 7: 6-(Hydroxymethyl)-7,8-dihydropterin => Dihydropteroate. 6-(Hydroxymethyl)-7,8-dihydropterin + 4-Aminobenzoate <=> Dihydropteroate + H2O (R03066, EC 2.5.1.15). Catalysed by dihydropteroate synthase: folP (HL652_00685), folP (HL652_06090).
10) From the product of step 8: 6-Hydroxymethyl-7,8-dihydropterin diphosphate => Dihydropteroate. 6-Hydroxymethyl-7,8-dihydropterin diphosphate + 4-Aminobenzoate <=> Diphosphate + Dihydropteroate (R03067, EC 2.5.1.15). Catalysed by dihydropteroate synthase: folP.
11) Dihydropteroate => Dihydrofolate. ATP + Dihydropteroate + L-Glutamate <=> ADP + Orthophosphate + Dihydrofolate (R02237, EC 6.3.2.12, 6.3.2.17). Catalysed by dihydrofolate synthase / folylpolyglutamate synthase: HL652_06360.
12) Dihydrofolate <=> Tetrahydrofolate. Tetrahydrofolate + NAD+ <=> Dihydrofolate + NADH + H+ (R00936, EC 1.5.1.3). Catalysed by dihydrofolate reductase: HL652_00980. Alternatively: Tetrahydrofolate + NADP+ <=> Dihydrofolate + NADPH + H+ (R00939, EC 1.5.1.3). Catalysed by dihydrofolate reductase: HL652_00980.

Further reactions:
- GTP => 2,5-Diamino-6-(5-phospho-D-ribosylamino)pyrimidin-4(3H)-one. GTP + 4 H2O <=> Formate + 2,5-Diamino-6-(5-phospho-D-ribosylamino)pyrimidin-4(3H)-one + 2 Orthophosphate (R00425, EC 3.5.4.25). Catalysed by 3,4-dihydroxy 2-butanone 4-phosphate synthase / GTP cyclohydrolase II: ribA (HL652_13280).
- GTP => (8S)-3',8-Cyclo-7,8-dihydroguanosine 5'-triphosphate. GTP + S-Adenosyl-L-methionine + Reduced acceptor <=> (8S)-3',8-Cyclo-7,8-dihydroguanosine 5'-triphosphate + 5'-Deoxyadenosine + L-Methionine + Acceptor (R09394, EC 4.1.99.22). Catalysed by GTP 3',8-cyclase: moaA (HL652_10540).
- (8S)-3',8-Cyclo-7,8-dihydroguanosine 5'-triphosphate => Precursor Z. (8S)-3',8-Cyclo-7,8-dihydroguanosine 5'-triphosphate + H2O <=> Precursor Z + Diphosphate (R11372, EC 4.6.1.17). Catalysed by cyclic pyranopterin monophosphate synthase: moaC (HL652_10550).
- Adenylated molybdopterin => Molybdoenzyme molybdenum cofactor. Adenylated molybdopterin + Molybdate <=> Molybdoenzyme molybdenum cofactor + AMP + H2O (R09735, EC 2.10.1.1). Catalysed by molybdopterin molybdotransferase: HL652_10545, HL652_16500.
- Dihydrofolate <=> Folate. Dihydrofolate + NAD+ <=> Folate + NADH + H+ (R02235, EC 1.5.1.3). Catalysed by dihydrofolate reductase: HL652_00980.
- Folate => Tetrahydrofolate. Tetrahydrofolate + 2 NAD+ <=> Folate + 2 NADH + 2 H+ (R00937, EC 1.5.1.3). Catalysed by dihydrofolate reductase: HL652_00980.
- Tetrahydrofolate <=> THF-L-glutamate. ATP + Tetrahydrofolate + L-Glutamate <=> ADP + Orthophosphate + THF-L-glutamate (R00942, EC 6.3.2.17). Catalysed by dihydrofolate synthase / folylpolyglutamate synthase: HL652_06360.
- Folate => Tetrahydrofolate. Tetrahydrofolate + 2 NADP+ <=> Folate + 2 NADPH + 2 H+ (R00940, EC 1.5.1.3). Catalysed by dihydrofolate reductase: HL652_00980.
- Dihydrofolate <=> Folate. Dihydrofolate + NADP+ <=> Folate + NADPH + H+ (R02236, EC 1.5.1.3). Catalysed by dihydrofolate reductase: HL652_00980.
- 7,8-Dihydrobiopterin => Tetrahydrobiopterin. Tetrahydrobiopterin + NADP+ <=> 7,8-Dihydrobiopterin + NADPH + H+ (R11765, EC 1.5.1.3). Catalysed by dihydrofolate reductase: HL652_00980.
- Chorismate => 4-Amino-4-deoxychorismate. Chorismate + L-Glutamine <=> 4-Amino-4-deoxychorismate + L-Glutamate (R01716, EC 2.6.1.85). Catalysed by para-aminobenzoate synthetase component II: HL652_18940; para-aminobenzoate synthetase component I: HL652_04770.
- 4-Amino-4-deoxychorismate => 4-Aminobenzoate. 4-Amino-4-deoxychorismate <=> 4-Aminobenzoate + Pyruvate (R05553, EC 4.1.3.38). Catalysed by 4-amino-4-deoxychorismate lyase: HL652_00440, HL652_09685.
- THF-polyglutamate <=> THF-polyglutamate. ATP + THF-polyglutamate(n) + L-Glutamate <=> ADP + Orthophosphate + THF-polyglutamate(n+1) (R04241, EC 6.3.2.17). Catalysed by dihydrofolate synthase / folylpolyglutamate synthase: HL652_06360.
